Biosynthesis of various antibiotics - Streptomyces lincolnensis
KEGG pathway sls00998
Organism: Streptomyces lincolnensis (Prokaryotes > Bacteria > Actinomycetota > Streptomyces)
The steps and any description are KEGG's general ones. This genome's genes are matched to them by orthology.
Class: Metabolism > Biosynthesis of other secondary metabolites

Reactions:
  Anthraniloyl-CoA => 2-Methylquinolin-4-ol. Anthraniloyl-CoA + 2 Malonyl-CoA <=> 2-Methylquinolin-4-ol + 3 CO2 + 3 CoA (R12049, EC 2.3.1.-). Catalysed by acyl carrier protein: SLINC_0386, SLINC_0926, SLINC_2733, SLINC_4425, SLINC_8315, SLINC_8367, SLINC_8499.
  L-Aspartate => (2S)-2-Nitrobutanedioate. L-Aspartate + 3 NADPH + 3 H+ + 3 Oxygen <=> (2S)-2-Nitrobutanedioate + 3 NADP+ + 4 H2O (R12907, EC 1.14.13.248). Catalysed by L-aspartate N-monooxygenase (nitrosuccinate-forming): SLINC_2692.
  1-Deoxypentalenate => Pentalenate. 1-Deoxypentalenate + Reduced ferredoxin + Oxygen <=> Pentalenate + Oxidized ferredoxin + H2O (R10158, EC 1.14.15.11). Catalysed by pentalenic acid synthase: SLINC_7705.
  O-Phospho-L-serine => N-[(2S)-2-Amino-2-carboxyethyl]-L-glutamate. O-Phospho-L-serine + L-Glutamate <=> N-[(2S)-2-Amino-2-carboxyethyl]-L-glutamate + Orthophosphate (R11705, EC 2.5.1.140). Catalysed by N-(2-amino-2-carboxyethyl)-L-glutamate synthase: SLINC_6601.
